Tryptophan metabolism in Rattus norvegicus
Subsystem of Rat-GEM, a genome-scale metabolic model of Rattus norvegicus, version 2.1.0. It holds 17 reactions and 21 genes.

1. Kynurenine-Oxoglutarate Transaminase (MAR02765), EC 2.6.1.7
   AKG + kynurenine -> 4-hydroxy-2-quinolinecarboxylic acid + glutamate + H2O  (mitochondria)
   Genes: Aadat or Kyat3
   Evidence: PMID 10756023

2. Kynurenine-Oxoglutarate Transaminase (MAR03048), EC 2.6.1.7
   3-hydroxy-L-kynurenine + AKG <-> glutamate + H2O + xanthurenate  (mitochondria)
   Genes: Aadat
   Evidence: PMID 10559215, 8908429

3. Alcohol Dehydrogenase (MAR02858), EC 1.1.1.1
   5-hydroxytryptophol + NADP+ <-> 5-hydroxyindoleacetaldehyde + H+ + NADPH  (mitochondria)
   Genes: Adhfe1
   Evidence: PMID 10336614

4. 5-Hydroxyindoleacetaldehyde:NAD+ Oxidoreductase, Mitochondrial (MAR00051), EC 1.2.1.88
   5-hydroxyindoleacetaldehyde + H2O + NAD+ -> 5-hydroxyindoleacetate + 2 H+ + NADH  (mitochondria)
   Genes: Aldh2 or Aldh1b1
   Evidence: PMID 11306106

5. tryptase (melatonin) (MAR03119), EC 3.4.21.59
   H2O + melatonin <-> 6-hydroxymelatonin + 2 H+  (cytosol)
   Evidence: PMID 12044950

6. glutathione transferase (melatonin) (MAR03120), EC 2.5.1.18
   4 H+ + 3 melatonin + 4 O2- -> 3 formyl-N-acetyl-5-methoxykynurenamine + 2 H2O  (cytosol)
   Evidence: PMID 12044950

7. Glutathione Transferase (MAR03124), EC 2.5.1.18
   3-hydroxykynurenine-O-beta-D-glucoside + GSH <-> glutathionyl-3-hydroxykynurenine glucoside + H2O  (mitochondria)
   Genes: Mgst1 or Gstz1 or Gstk1
   Evidence: PMID 10409626

8. (S)-3-hydroxybutanoyl-CoA hydro-lyase (MAR03164), EC 4.2.1.17
   crotonyl-CoA + H2O -> (S)-3-hydroxybutyryl-CoA  (mitochondria)
   Genes: Echs1
   Evidence: PMID 1735445, 8012501, 8188243, 13295248

9. (S)-3-Hydroxybutanoyl-CoA:NAD+ oxidoreductase (MAR03166), EC 1.1.1.35, 1.1.1.211
   (S)-3-hydroxybutyryl-CoA + NAD+ -> acetoacetyl-CoA + H+ + NADH  (mitochondria)
   Genes: Hsd17b10 and Hadha and Hadh
   Evidence: PMID 10231530, 10329704, 1651711, 1735445, 6773478, 7150615, 8188243, 8687463, 9553139

10. acetyl-CoA:acetyl-CoA C-acetyltransferase (MAR03885), EC 2.3.1.9
   acetoacetyl-CoA + CoA <-> 2 acetyl-CoA  (mitochondria)
   Genes: Acat1
   Evidence: PMID 10064897, 10806397, 1121274, 11330060, 15733928, 1679347, 16927236, 17236799, 1735445, 1979337, 3194209, 6131897, 6378901, 7911016, 8241273, 3709573

11. peptidyl-dipeptidase A (melatonin) (MAR03168), EC 3.4.15.1
   H2O + melatonin <-> H+ + melatonin radical  (cytosol)
   Evidence: PMID 12044950

12. melatonin radical to cyclic-3-hydroxymelatonin conversion (MAR03255)
   melatonin radical -> cyclic-3-hydroxymelatonin + H+  (cytosol)
   Evidence: PMID 12044950

13. 2-amino-3-carboxymuconate semialdehyde to quinolinate conversion (MAR04250)
   2-amino-3-carboxymuconate semialdehyde -> H+ + H2O + quinolinate  (cytosol)

14. dopa decarboxylase (3-hydroxy-L-kynurenine) (MAR08091), EC 4.1.1.28
   3-hydroxy-L-kynurenine + H+ -> 3-hydroxykynurenamine + CO2  (cytosol)
   Genes: Ddc

15. 3-Hydroxykynurenamine:oxygen oxidoreductase(deaminating)(flavin-containing) (MAR08092), EC 1.4.3.4
   3-hydroxykynurenamine + O2 -> 4,8-dihydroxyquinoline + H+ + H2O2 + NH3  (cytosol)
   Genes: Maob or Maoa

16. Indole-3-acetaldehyde:NAD+ oxidoreductase (MAR08563), EC 1.2.1.4, 1.2.1.5
   H2O + indole-3-acetaldehyde + NAD+ -> 2 H+ + indoleacetate + NADH  (mitochondria)
   Genes: Aldh2 or Aldh1b1 or Aldh7a1

17. unspecific monooxygenase (melatonin) (MAR08566), EC 1.14.14.1
   H+ + melatonin + NADPH + O2 -> 6-hydroxymelatonin + H2O + NADP+  (cytosol)
   Genes: Cyp1b1 or Cyp1a1 or Cyp1a2 or Cyp2c24